Organism: Lentzea waywayandensis. Proteins placed by automatic annotation (unreviewed entries).

Sub-pathway: L-cysteine from L-homocysteine and L-serine
Step 1 of 2: cystathionine beta-synthase (EC 4.2.1.22). Genes: SAMN04488564_110288 (A0A1I6FAN6)
  L-homocysteine + L-serine = L,L-cystathionine + H2O [RHEA:10112]

Pathway: L-cysteine biosynthesis (amino-acid biosynthesis) in Lentzea waywayandensis.
